One subsystem of EMBL GEMs Sporosarcina newyorkensis 2681, a genome-scale metabolic model of Sporosarcina newyorkensis 2681: 91 reactions and 86 genes.
The model file names no subsystems; reactions are grouped by the subsystem or pathway that their identifiers have in BiGG, VMH, KEGG or MetaCyc, so a group may be only a fragment of its pathway.

1. Acyl-carrier protein synthase, EC 2.7.8.7
   Apoprotein + CoA → Acyl carrier protein + H+ + Adenosine 3',5'-bisphosphate  (cytosol)
   Genes: WP_040759891.1

2. 4-aminobenzoate synthase, EC 4.1.3.38
   4-amino-4-deoxychorismate → 4-Aminobenzoate + H+ + Pyruvate  (cytosol)
   Genes: WP_009496962.1 or WP_009499451.1

3. 1-deoxy-D-xylulose 5-phosphate synthase, EC 2.2.1.7
   Glyceraldehyde 3-phosphate + H+ + Pyruvate → CO2 + 1-deoxy-D-xylulose 5-phosphate  (cytosol)
   Genes: WP_009496784.1

4. 1-deoxy-D-xylulose reductoisomerase, EC 1.1.1.267
   1-deoxy-D-xylulose 5-phosphate + H+ + NADPH → 2-C-methyl-D-erythritol 4-phosphate + NADP+  (cytosol)
   Genes: WP_009497364.1

5. 2-C-methyl-D-erythritol 4-phosphate cytidylyltransferase, EC 2.7.7.60
   2-C-methyl-D-erythritol 4-phosphate + CTP + H+ → 4-(cytidine 5'-diphospho)-2-C-methyl-D-erythritol + Diphosphate  (cytosol)
   Genes: WP_009499081.1

6. 4-(cytidine 5'-diphospho)-2-C-methyl-D-erythritol kinase, EC 2.7.1.148
   4-(cytidine 5'-diphospho)-2-C-methyl-D-erythritol + ATP → 2-phospho-4-(cytidine 5'-diphospho)-2-C-methyl-D-erythritol + ADP + H+  (cytosol)
   Genes: WP_009499415.1

7. 2-C-methyl-D-erythritol 2,4-cyclodiphosphate synthase, EC 4.6.1.12
   2-phospho-4-(cytidine 5'-diphospho)-2-C-methyl-D-erythritol → 2-C-methyl-D-erythritol 2,4-cyclodiphosphate + CMP  (cytosol)
   Genes: WP_009499080.1

8. 2C-methyl-D-erythritol 2,4 cyclodiphosphate dehydratase
   2-C-methyl-D-erythritol 2,4-cyclodiphosphate + NADH → 1-hydroxy-2-methyl-2-(E)-butenyl 4-diphosphate + H2O + NAD+  (cytosol)
   Genes: WP_009499209.1 or WP_040758122.1

9. 1-hydroxy-2-methyl-2-(E)-butenyl 4-diphosphate reductase (dmpp), EC 1.17.1.2
   H+ + 1-hydroxy-2-methyl-2-(E)-butenyl 4-diphosphate + NADH → Dimethylallyl diphosphate + H2O + NAD+  (cytosol)
   Genes: WP_009496862.1 or WP_040758181.1

10. Dimethylallyltranstransferase, EC 2.5.1.1
   Dimethylallyl diphosphate + Isopentenyl diphosphate → Geranyl diphosphate + Diphosphate  (cytosol)
   Genes: WP_009496785.1

11. Geranyltranstransferase, EC 2.5.1.10
   Geranyl diphosphate + Isopentenyl diphosphate → Farnesyl diphosphate + Diphosphate  (cytosol)
   Genes: WP_009496785.1

12. Octaprenyl pyrophosphate synthase, EC 2.5.1.90
   Farnesyl diphosphate + 5 Isopentenyl diphosphate → All-trans-Octaprenyl diphosphate + 5 Diphosphate  (cytosol)

13. 1,4-dihydroxy-2-naphthoate octaprenyltransferase
   1,4-Dihydroxy-2-naphthoate + All-trans-Octaprenyl diphosphate → 2-Demethylmenaquinone 8 + CO2 + H+ + Diphosphate  (cytosol)

14. S-adenosylmethione:2-demethylmenaquinone methyltransferase
   2-Demethylmenaquinone 8 + S-Adenosyl-L-methionine → S-Adenosyl-L-homocysteine + H+ + Menaquinone 8  (cytosol)
   Genes: WP_009765728.1

15. Isopentenyl-diphosphate D-isomerase, EC 5.3.3.2
   Isopentenyl diphosphate ⇌ Dimethylallyl diphosphate  (cytosol)
   Genes: WP_009496647.1

16. 1-hydroxy-2-methyl-2-(E)-butenyl 4-diphosphate reductase (ipdp), EC 1.17.1.2
   H+ + 1-hydroxy-2-methyl-2-(E)-butenyl 4-diphosphate + NADH → H2O + Isopentenyl diphosphate + NAD+  (cytosol)
   Genes: WP_009496862.1 or WP_040758181.1

17. Thiazole phosphate synthesis
   ATP + L-Cysteine + 1-deoxy-D-xylulose 5-phosphate + L-Tyrosine → 4-Methyl-5-(2-phosphoethyl)-thiazole + L-Alanine + AMP + CO2 + H+ + H2O + Diphosphate + 4-Hydroxy-benzyl alcohol  (cytosol)
   Genes: WP_040758637.1 or (WP_009497687.1 and WP_009766327.1)

18. Thiamine-phosphate diphosphorylase, EC 2.5.1.3
   2-Methyl-4-amino-5-hydroxymethylpyrimidine diphosphate + 4-Methyl-5-(2-phosphoethyl)-thiazole + H+ → Diphosphate + Thiamin monophosphate  (cytosol)
   Genes: WP_009499104.1 or WP_009499105.1 or WP_009766483.1

19. Thiamine-phosphate kinase, EC 2.7.4.16
   ATP + Thiamin monophosphate → ADP + Thiamine diphosphate  (cytosol)

20. Acidphosphatase, EC 3.1.3.2
   2 H2O + Thiamine diphosphate → H+ + 2 Phosphate + Thiamin  (cytosol)

21. 5-amino-6-(5-phosphoribosylamino)uracil reductase, EC 1.1.1.193
   5-Amino-6-(5'-phosphoribosylamino)uracil + H+ + NADPH → 5-Amino-6-(5'-phosphoribitylamino)uracil + NADP+  (cytosol)
   Genes: WP_009497869.1

22. Pyrimidine phosphatase, EC 3.1.3.-
   5-Amino-6-(5'-phosphoribitylamino)uracil + H2O → 4-(1-D-Ribitylamino)-5-aminouracil + Phosphate  (cytosol)

23. Riboflavin synthase, EC 2.5.1.78
   4-(1-D-Ribitylamino)-5-aminouracil + 3,4-dihydroxy-2-butanone 4-phosphate → 6,7-Dimethyl-8-(1-D-ribityl)lumazine + 2 H2O + Phosphate  (cytosol)
   Genes: WP_009497866.1 or (WP_009497866.1 and WP_009497868.1)

24. Riboflavin synthase, EC 2.5.1.9
   2 6,7-Dimethyl-8-(1-D-ribityl)lumazine → 4-(1-D-Ribitylamino)-5-aminouracil + Riboflavin  (cytosol)
   Genes: WP_009497866.1 and WP_009497868.1

25. Riboflavin kinase, EC 2.7.1.26
   ATP + Riboflavin → ADP + FMN + H+  (cytosol)
   Genes: WP_009497351.1 or WP_009765966.1 or WP_040759862.1

26. FMN adenylyltransferase, EC 2.7.7.2
   ATP + FMN + H+ → FAD + Diphosphate  (cytosol)
   Genes: WP_009497351.1 or WP_009765966.1

27. FMN reductase, EC 1.5.1.42
   FMN + H+ + NADH → Reduced FMN + NAD+  (cytosol)
   Genes: WP_009498557.1

28. Aspartate 1-decarboxylase, EC 4.1.1.15
   L-Aspartate + H+ → Beta-Alanine + CO2  (cytosol)
   Genes: WP_040758169.1

29. Pantothenate synthase, EC 6.3.2.1
   Beta-Alanine + ATP + (R)-Pantoate → AMP + H+ + (R)-Pantothenate + Diphosphate  (cytosol)
   Genes: WP_040758820.1

30. Pantothenate kinase, EC 2.7.1.33
   ATP + (R)-Pantothenate → D-4'-Phosphopantothenate + ADP + H+  (cytosol)
   Genes: WP_040760065.1

31. L-aspartate oxidase, EC 1.4.3.16
   L-Aspartate + O2 → H+ + Hydrogen peroxide + Iminoaspartate  (cytosol)

32. Quinolinate synthase, EC 2.5.1.72
   Dihydroxyacetone phosphate + Iminoaspartate → 2 H2O + Phosphate + Quinolinate  (cytosol)
   Genes: WP_009496978.1

33. Nicotinate-nucleotide diphosphorylase (carboxylating), EC 2.4.2.19
   2 H+ + 5-Phospho-alpha-D-ribose 1-diphosphate + Quinolinate → CO2 + Nicotinate D-ribonucleotide + Diphosphate  (cytosol)
   Genes: WP_040758151.1

34. Biotin synthase, EC 2.8.1.6
   Dethiobiotin + 2 Sulfur ⇌ Biotin + Hydrogen sulfide  (cytosol)

35. Cobinamide adenyltransferase, EC 2.5.1.17
   ATP + Cobinamide + H+ ⇌ Adenosyl cobinamide + Inorganic triphosphate  (cytosol)
   Genes: WP_040759921.1

36. Cob(I)alamin adenosyltransferase, EC 2.5.1.17
   ATP + Cob(I)alamin + H+ ⇌ Adenosylcobalamin + Inorganic triphosphate  (cytosol)
   Genes: WP_040759921.1

37. Cobinamide adenyltransferase
   ATP + Cobinamide + H2O → Adenosyl cobinamide + Phosphate + Diphosphate  (cytosol)
   Genes: WP_040759921.1

38. Cob(I)alamin adenosyltransferase, EC 2.5.1.17
   ATP + Cob(I)alamin + H2O → Adenosylcobalamin + Phosphate + Diphosphate  (cytosol)
   Genes: WP_040759921.1

39. Chorismate pyruvate lyase, EC 4.1.3.40
   Chorismate → 4-Hydroxybenzoate + Pyruvate  (cytosol)
   Genes: WP_009499133.1

40. 3,4-Dihydroxy-2-butanone-4-phosphate synthase, EC 4.1.99.12
   D-Ribulose 5-phosphate → 3,4-dihydroxy-2-butanone 4-phosphate + Formate + H+  (cytosol)
   Genes: WP_040759348.1

41. Dihydrofolate synthase, EC 6.3.2.17
   ATP + Dihydropteroate + L-Glutamate → ADP + 7,8-Dihydrofolate + H+ + Phosphate  (cytosol)
   Genes: WP_081464509.1

42. Dihydrofolate reductase, EC 1.5.1.3
   7,8-Dihydrofolate + H+ + NADPH ⇌ NADP+ + 5,6,7,8-Tetrahydrofolate  (cytosol)
   Genes: WP_009496614.1

43. FAD reductase, EC 1.5.1.45
   FAD + H+ + NADH → FADH2 + NAD+  (cytosol)
   Genes: WP_009765968.1

44. Glutathione oxidoreductase, EC 1.8.1.7
   Oxidized glutathione + H+ + NADPH ⇌ 2 Reduced glutathione + NADP+  (cytosol)

45. Formaldehyde glutathione ligase (spontaneous), EC 4.4.1.22
   Formaldehyde + Reduced glutathione ⇌ Hydroxymethylglutathione  (cytosol)
   Genes: none (spontaneous)

46. Formaldehyde dehydrogenase, EC 1.1.1, 1.1.1.284
   Hydroxymethylglutathione + NAD+ ⇌ S-Formylglutathione + H+ + NADH  (cytosol)
   Genes: WP_009766654.1

47. S-Formylglutathione hydralase, EC 3.1.2.12
   S-Formylglutathione + H2O → Formate + Reduced glutathione + H+  (cytosol)
   Genes: WP_009499485.1

48. GTP cyclohydrolase I, EC 3.5.4.16
   GTP + H2O → 2-Amino-4-hydroxy-6-(erythro-1,2,3-trihydroxypropyl)dihydropteridine triphosphate + Formate + H+  (cytosol)
   Genes: WP_009497145.1 or WP_009497601.1

49. Dihydroneopterin triphosphate pyrophosphatase, EC 3.6.1.67
   2-Amino-4-hydroxy-6-(erythro-1,2,3-trihydroxypropyl)dihydropteridine triphosphate + H2O → Dihydroneopterin monophosphate + H+ + Diphosphate  (cytosol)
   Genes: WP_009497162.1 or WP_009497978.1 or WP_009498436.1

50. Dihydroneopterin monophosphate dephosphorylase, EC 3.6.1.-
   Dihydroneopterin monophosphate + H2O → Dihydroneopterin + Phosphate  (cytosol)
   Genes: WP_009497162.1 or WP_009497978.1 or WP_009498436.1

51. GTP diphosphokinase, EC 2.7.6.5
   ATP + GTP → AMP + Guanosine 3'-diphosphate 5'-triphosphate + H+  (cytosol)
   Genes: WP_009497455.1 or WP_009498777.1

52. Guanosine 3'-diphosphate 5'-triphosphate 3'-diphosphatase, EC 3.1.7.2
   Guanosine 3'-diphosphate 5'-triphosphate + H2O → GTP + Diphosphate  (cytosol)

53. Hydroxyethylthiazole kinase, EC 2.7.1.50
   4-Methyl-5-(2-hydroxyethyl)-thiazole + ATP → 4-Methyl-5-(2-phosphoethyl)-thiazole + ADP + H+  (cytosol)
   Genes: WP_009499103.1

54. Hydroxymethylpyrimidine kinase (ATP), EC 2.7.1.49
   4-Amino-5-hydroxymethyl-2-methylpyrimidine + ATP → 4-Amino-2-methyl-5-phosphomethylpyrimidine + ADP + H+  (cytosol)
   Genes: WP_009497755.1 or WP_009499104.1 or WP_040759880.1

55. Phosphomethylpyrimidine kinase, EC 2.7.4.7
   4-Amino-2-methyl-5-phosphomethylpyrimidine + ATP → 2-Methyl-4-amino-5-hydroxymethylpyrimidine diphosphate + ADP  (cytosol)
   Genes: WP_009497755.1 or WP_009499104.1

56. 2-Methyl-4-amino-5-hydroxymethylpyrimidine diphosphatase
   2-Methyl-4-amino-5-hydroxymethylpyrimidine diphosphate + H2O → 4-Amino-2-methyl-5-phosphomethylpyrimidine + H+ + Phosphate  (cytosol)
   Genes: WP_009498702.1

57. Isochorismate synthase, EC 5.4.4.2
   Chorismate ⇌ Isochorismate  (cytosol)
   Genes: WP_009497170.1 or WP_009497990.1

58. 3-methyl-2-oxobutanoate hydroxymethyltransferase, EC 2.1.2.11
   3-Methyl-2-oxobutanoate + H2O + 5,10-Methylenetetrahydrofolate → 2-Dehydropantoate + 5,6,7,8-Tetrahydrofolate  (cytosol)
   Genes: WP_009497118.1

59. 2-dehydropantoate 2-reductase, EC 1.1.1.169
   2-Dehydropantoate + H+ + NADPH → NADP+ + (R)-Pantoate  (cytosol)
   Genes: WP_009765608.1

60. NAD diphosphatase, EC 3.6.1.9
   H2O + NAD+ → AMP + 2 H+ + NMN  (cytosol)
   Genes: WP_040759838.1

61. Nicotinamide-nucleotide adenylyltransferase, EC 2.7.7.18
   ATP + H+ + NMN → NAD+ + Diphosphate  (cytosol)
   Genes: WP_009496951.1

62. NAD kinase, EC 2.7.1.23
   ATP + NAD+ → ADP + H+ + NADP+  (cytosol)
   Genes: WP_009765712.1

63. NADP phosphatase, EC 3.1.3.-
   H2O + NADP+ → NAD+ + Phosphate  (cytosol)

64. NAD synthase (nh3), EC 6.3.1.5
   ATP + Deamino-NAD+ + Ammonium → AMP + H+ + NAD+ + Diphosphate  (cytosol)
   Genes: WP_009496969.1 or WP_040759843.1

65. Nicotinamidase, EC 3.5.1.19
   H2O + Nicotinamide → Nicotinate + Ammonium  (cytosol)
   Genes: WP_009766378.1 or WP_040758103.1

66. Phosphopantothenoylcysteine decarboxylase, EC 4.1.1.36
   N-((R)-4-Phosphopantothenoyl)-L-cysteine + H+ → CO2 + Pantetheine 4'-phosphate  (cytosol)
   Genes: WP_009765560.1

67. Pantetheine-phosphate adenylyltransferase, EC 2.7.7.3
   ATP + H+ + Pantetheine 4'-phosphate → Dephospho-CoA + Diphosphate  (cytosol)
   Genes: WP_040758278.1

68. Dephospho-CoA kinase, EC 2.7.1.24
   ATP + Dephospho-CoA → ADP + CoA + H+  (cytosol)
   Genes: WP_040759259.1

69. Ribosylnicotinamide kinase, EC 2.7.1.22
   ATP + N Ribosylnicotinamide C11H15N2O5 → ADP + H+ + NMN  (cytosol)
   Genes: WP_009498184.1

70. O-succinylbenzoate-CoA synthase, EC 4.2.1.113
   2-Succinyl-6-hydroxy-2,4-cyclohexadiene-1-carboxylate → H2O + O-Succinylbenzoate  (cytosol)
   Genes: WP_040759350.1

71. O-succinylbenzoate-CoA ligase, EC 6.2.1.26
   ATP + CoA + O-Succinylbenzoate → AMP + Diphosphate + O-Succinylbenzoyl-CoA  (cytosol)
   Genes: WP_009497986.1

72. Naphthoate synthase, EC 4.1.3.36
   O-Succinylbenzoyl-CoA → CoA + 1,4-Dihydroxy-2-naphthoate  (cytosol)
   Genes: WP_009497987.1

73. Coproporphyrinogen oxidase (O2 required), EC 1.3.3.3
   Coproporphyrinogen III + 2 H+ + O2 → 2 CO2 + 2 H2O + Protoporphyrinogen IX  (cytosol)
   Genes: WP_009496923.1 or WP_009498304.1

74. Protoporphyrinogen oxidase (aerobic), EC 1.3.3.4
   1.5 O2 + Protoporphyrinogen IX → 3 H2O + Protoporphyrin  (cytosol)
   Genes: WP_009765872.1 or WP_009766221.1

75. Ferrochelatase, EC 4.99.1.1
   Fe2+ + Protoporphyrin → 2 H+ + Protoheme  (cytosol)

76. Glutamate-1-semialdehyde aminotransferase, EC 5.4.3.8
   L-Glutamate 1-semialdehyde ⇌ 5-Amino-4-oxopentanoate  (cytosol)
   Genes: WP_009497513.1 or WP_009498452.1

77. Porphobilinogen synthase, EC 4.2.1.24
   2 5-Amino-4-oxopentanoate → H+ + 2 H2O + Porphobilinogen  (cytosol)
   Genes: WP_009497514.1

78. Hydroxymethylbilane synthase, EC 4.3.1.8
   H2O + 4 Porphobilinogen → Hydroxymethylbilane + 4 Ammonium  (cytosol)
   Genes: WP_009497516.1

79. Uroporphyrinogen-III synthase, EC 4.2.1.75
   Hydroxymethylbilane → H2O + Uroporphyrinogen III  (cytosol)
   Genes: WP_009497515.1

80. Uroporphyrinogen methyltransferase, EC 2.1.1.107
   2 S-Adenosyl-L-methionine + Uroporphyrinogen III → 2 S-Adenosyl-L-homocysteine + Dihydrosirohydrochlorin + H+  (cytosol)
   Genes: WP_009497515.1

81. Sirohydrochlorin dehydrogenase (NAD), EC 1.3.1.76
   Dihydrosirohydrochlorin + NAD+ → H+ + NADH + Sirohydrochlorin  (cytosol)
   Genes: WP_009498496.1 or WP_040759922.1

82. Sirohydrochlorin ferrochelatase, EC 4.99.1.4
   Fe2+ + Sirohydrochlorin → 3 H+ + Siroheme  (cytosol)
   Genes: WP_009498496.1 or WP_040759922.1

83. Uroporphyrinogen decarboxylase (uroporphyrinogen III), EC 4.1.1.37
   4 H+ + Uroporphyrinogen III → 4 CO2 + Coproporphyrinogen III  (cytosol)
   Genes: WP_009765874.1

84. Glutamyl-tRNA reductase, EC 1.2.1.70
   L-Glutamyl-tRNA(Glu) + H+ + NADPH → L-Glutamate 1-semialdehyde + NADP+ + TRNA (Glu)  (cytosol)
   Genes: WP_009497518.1

85. Glutamyl-tRNA synthetase, EC 6.1.1.24
   ATP + L-Glutamate + TRNA (Glu) → AMP + L-Glutamyl-tRNA(Glu) + Diphosphate  (cytosol)
   Genes: WP_009499079.1

86. Hypothetical enyme, EC 3.1.3.74
   H2O + Pyridoxamine 5'-phosphate → Phosphate + Pyridoxamine  (cytosol)
   Genes: WP_009498131.1

87. Pyridoxamine kinase, EC 2.7.1.35
   ATP + Pyridoxamine → ADP + H+ + Pyridoxamine 5'-phosphate  (cytosol)
   Genes: WP_040759880.1

88. Pyridoxine 5-phosphate phosphatase, EC 3.1.3.74
   H2O + Pyridoxine 5'-phosphate → Phosphate + Pyridoxine  (cytosol)
   Genes: WP_009498131.1 or WP_040758322.1

89. Pyridoxine kinase, EC 2.7.1.35
   ATP + Pyridoxine → ADP + H+ + Pyridoxine 5'-phosphate  (cytosol)
   Genes: WP_040759880.1

90. Pyridoxal kinase, EC 2.7.1.35
   ATP + Pyridoxal → ADP + H+ + Pyridoxal 5'-phosphate  (cytosol)
   Genes: WP_040759880.1

91. Pyridoxal 5-phosphate phosphatase, EC 3.1.3.74
   H2O + Pyridoxal 5'-phosphate → Phosphate + Pyridoxal  (cytosol)
   Genes: WP_009498131.1 or WP_009498702.1 or WP_040758322.1

Genes: WP_009498702.1, WP_040759891.1, WP_009496962.1, WP_009499451.1, WP_009765728.1, WP_009497869.1, WP_040758169.1, WP_040759921.1, WP_009499415.1, WP_009499133.1, WP_009496923.1, WP_009498304.1, WP_040759348.1, WP_009496614.1, WP_081464509.1, WP_009496785.1, WP_009496862.1, WP_040758181.1, WP_009497162.1, WP_009497978.1, WP_009498436.1, WP_040759259.1, WP_009765608.1, WP_009497364.1, WP_009496784.1, WP_009765968.1, WP_009766654.1, WP_009497351.1, WP_009765966.1, WP_009498557.1, WP_009497513.1, WP_009498452.1, WP_009497518.1, WP_009499079.1, WP_009497145.1, WP_009497601.1, WP_009497455.1, WP_009498777.1, WP_009499103.1, WP_009497516.1, WP_009497755.1, WP_009499104.1, WP_040759880.1, WP_009498131.1, WP_009497170.1, WP_009497990.1, WP_009496647.1, WP_009499209.1, WP_040758122.1, WP_009499080.1, WP_009499081.1, WP_009497118.1, WP_040759838.1, WP_009765712.1, WP_009496969.1, WP_040759843.1, WP_009496951.1, WP_009766378.1, WP_040758103.1, WP_040758151.1, WP_009497987.1, WP_040758820.1, WP_040758322.1, WP_040760065.1, WP_009497514.1, WP_009765560.1, WP_009765872.1, WP_009766221.1, WP_040758278.1, WP_009496978.1, WP_040759862.1, WP_009497866.1, WP_009497868.1, WP_009498184.1, WP_009499485.1, WP_009498496.1, WP_040759922.1, WP_009497986.1, WP_040759350.1, WP_040758637.1, WP_009497687.1, WP_009766327.1, WP_009499105.1, WP_009766483.1, WP_009497515.1, WP_009765874.1

Subsystem: Cofactor and Prosthetic Group Biosynthesis